Ubiquitin mediated proteolysis - Hemiscyllium ocellatum (epaulette shark)
KEGG pathway hoc04120
Organism: Hemiscyllium ocellatum (epaulette shark) (Eukaryotes > Animals > other Vertebrates > Cartilaginous fishes)
Derived from the reference map by orthology, which does not show that the pathway is active here.
Class: Genetic Information Processing > Folding, sorting and degradation

Genes:
ube2r2 (132818527): ubiquitin-conjugating enzyme E2 R2 [K02207; EC 2.3.2.23]
132828913: ubiquitin-conjugating enzyme E2 R2-like [K02207; EC 2.3.2.23]
132819770: ubiquitin-ribosomal protein eS31 fusion protein [K02977]
skp1 (132823220): S-phase kinase-associated protein 1 [K03094]
132833263: S-phase kinase-associated protein 1-like [K03094]
traf6 (132824362): TNF receptor-associated factor 6 [K03175; EC 2.3.2.27]
uba1 (132822254): ubiquitin-like modifier-activating enzyme 1 [K03178; EC 6.2.1.45]
132815738: cullin 1 [K03347]
anapc1 (132830982): anaphase-promoting complex subunit 1 isoform X1 [K03348]
anapc2 (132825789): anaphase-promoting complex subunit 2 isoform X1 [K03349]
cdc27 (132830788): cell division cycle protein 27 homolog isoform X1 [K03350]
anapc4 (132819715): anaphase-promoting complex subunit 4 [K03351]
anapc5 (132827341): anaphase-promoting complex subunit 5 [K03352]
cdc16 (132816651): cell division cycle protein 16 homolog [K03353]
anapc7 (132827337): anaphase-promoting complex subunit 7 isoform X1 [K03354]
cdc23 (132823322): cell division cycle protein 23 homolog [K03355]
anapc10 (132820664): anaphase-promoting complex subunit 10 isoform X1 [K03357]
anapc11 (132828022): anaphase-promoting complex subunit 11 [K03358]
cdc26 (132825799): anaphase-promoting complex subunit CDC26 [K03359]
132823345: F-box/WD repeat-containing protein 11 isoform X1 [K03362]
132836874: beta-TrCP [K03362]
cdc20 (132818813): cell division cycle protein 20 homolog isoform X1 [K03363]
132836606: cell division cycle protein 20 homolog [K03363]
132818770: cell division cycle 20-like protein 1, cofactor of APC complex [K03364]
fzr1a (132828950): cell division cycle 20-like protein 1, cofactor of APC complex [K03364]
132820883: RING-box protein 1-like [K03868; EC 2.3.2.32]
rbx1 (132831298): E3 ubiquitin-protein ligase RBX1 [K03868; EC 2.3.2.32]
cul3b (132821906): cullin 3 [K03869]
cul2 (132815815): cullin 2 [K03870]
vhl (132822167): von Hippel-Lindau disease tumor supressor [K03871]
vhll (132824908): von Hippel-Lindau disease tumor supressor [K03871]
132815293: elongin-C [K03872]
skp2 (132826348): S-phase kinase-associated protein 2 [K03875]
map3k1 (132814043): mitogen-activated protein kinase kinase kinase 1 isoform X1 [K04416; EC 2.7.11.25]
siah1 (132823715): E3 ubiquitin-protein ligase Siah1 [K04506; EC 2.3.2.27]
132827041: ubiquitin-conjugating enzyme E2 L3 [K04552; EC 2.3.2.23]
ube2j2 (132833680): ubiquitin-conjugating enzyme E2 J2 [K04554; EC 2.3.2.23]
ube2g2 (132817245): ubiquitin-conjugating enzyme E2 G2 [K04555; EC 2.3.2.23]
prkn (132819480): E3 ubiquitin-protein ligase parkin [K04556; EC 2.3.2.31]
ube2kb (132815698): ubiquitin-conjugating enzyme E2Kb (UBC1 homolog, yeast) [K04649; EC 2.3.2.23]
smurf1 (132825503): E3 ubiquitin-protein ligase SMURF1 isoform X1 [K04678; EC 2.3.2.26]
smurf2 (132827920): E3 ubiquitin-protein ligase SMURF2 isoform X1 [K04678; EC 2.3.2.26]
socs1a (132825135): suppressor of cytokine signaling 1 [K04694]
socs3b (132827996): suppressor of cytokine signaling 3 [K04696]
pias1b (132834402): E3 SUMO-protein ligase PIAS1 [K04706; EC 2.3.2.-]
cbl (132829718): E3 ubiquitin-protein ligase CBL isoform X1 [K04707; EC 2.3.2.27]
132820159: E3 ubiquitin-protein ligase XIAP-like isoform X1 [K04725; EC 2.3.2.27]
wwp2 (132823903): NEDD4-like E3 ubiquitin-protein ligase WWP2 [K05630; EC 2.3.2.26]
132822995: E3 ubiquitin-protein ligase Itchy-like [K05632; EC 2.3.2.26]
132815009: NEDD4-like E3 ubiquitin-protein ligase WWP1 isoform X1 [K05633; EC 2.3.2.26]
mdm2 (132824843): E3 ubiquitin-protein ligase Mdm2 isoform X1 [K06643; EC 2.3.2.27]
ube2c (132822691): ubiquitin-conjugating enzyme E2 C [K06688; EC 2.3.2.23]
ube2d2 (132823389): ubiquitin-conjugating enzyme E2 D2 [K06689; EC 2.3.2.23]
ube2d1b (132826208): ubiquitin-conjugating enzyme E2 D1b [K06689; EC 2.3.2.23]
132833457: ubiquitin-conjugating enzyme E2 D3 isoform X1 [K06689; EC 2.3.2.23]
132837063: ubiquitin-conjugating enzyme E2 D4-like isoform X1 [K06689; EC 2.3.2.23]
mid1 (132820984): E3 ubiquitin-protein ligase Midline-1 isoform X1 [K08285; EC 2.3.2.27]
stub1 (132825331): E3 ubiquitin-protein ligase CHIP isoform X1 [K09561; EC 2.3.2.27]
132833719: F-box protein 2 [K10099]
cop1 (132818632): E3 ubiquitin-protein ligase COP1 isoform X1 [K10143; EC 2.3.2.27]
rchy1 (132833353): RING finger and CHY zinc finger domain-containing protein 1 isoform X1 [K10144; EC 2.3.2.27]
132816916: F-box and WD-40 domain protein 7 [K10260]
fbxw7 (132817195): F-box and WD-40 domain protein 7 [K10260]
fbxw8 (132827367): F-box and WD-40 domain protein 8 [K10264]
fbxo4 (132826385): F-box protein 4 [K10291]
klhl13 (132820445): kelch-like protein 9/13 [K10447]
si:rp71-68n21.9 (132820784): kelch-like protein 9/13 [K10447]
ercc8 (132815020): DNA excision repair protein ERCC-8 [K10570]
det1 (132834260): de-etiolated-1 [K10571]
ube2a (132820371): ubiquitin-conjugating enzyme E2 A [K10573; EC 2.3.2.23]
132823434: ubiquitin-conjugating enzyme E2 A-like [K10573; EC 2.3.2.23]
ube2g1b (132827336): ubiquitin-conjugating enzyme E2G 1b [K10575; EC 2.3.2.23]
ube2g1a (132830384): ubiquitin-conjugating enzyme E2 G1a [K10575; EC 2.3.2.23]
ube2h (132826674): ubiquitin-conjugating enzyme E2 H [K10576; EC 2.3.2.23]
ube2ia (132825205): ubiquitin-conjugating enzyme E2 I [K10577]
132831150: ubiquitin-conjugating enzyme E2 I [K10577]
ube2j1 (132837260): ubiquitin-conjugating enzyme E2 J1 [K10578; EC 2.3.2.23]
ube2m (132831425): NEDD8-conjugating enzyme Ubc12 [K10579; EC 2.3.2.34]
ube2na (132826796): ubiquitin-conjugating enzyme E2Na [K10580; EC 2.3.2.23]
ube2o (132827882): (E3-independent) E2 ubiquitin-conjugating enzyme UBE2O [K10581; EC 2.3.2.24]
132805464: ubiquitin-conjugating enzyme E2 Q1 [K10582; EC 2.3.2.23]
ube2ql1 (132815955): ubiquitin-conjugating enzyme E2Q-like protein 1 [K10582; EC 2.3.2.23]
ube2s (132812002): ubiquitin-conjugating enzyme E2 S [K10583; EC 2.3.2.23]
132818510: ubiquitin-conjugating enzyme E2 U-like [K10584; EC 2.3.2.23]
ube2z (132831002): ubiquitin-conjugating enzyme E2 Z [K10585; EC 2.3.2.23]
birc6 (132819680): baculoviral IAP repeat-containing protein 6 isoform X1 [K10586; EC 2.3.2.23]
ube3a (132816528): ubiquitin-protein ligase E3A isoform X1 [K10587; EC 2.3.2.26]
132819445: ubiquitin-protein ligase E3A-like [K10587; EC 2.3.2.26]
ube3b (132827055): ubiquitin-protein ligase E3B [K10588; EC 2.3.2.26]
ube3c (132815835): ubiquitin-protein ligase E3C isoform X1 [K10589; EC 2.3.2.26]
trip12 (132821753): E3 ubiquitin-protein ligase TRIP12 isoform X1 [K10590; EC 2.3.2.26]
132834428: E3 ubiquitin-protein ligase NEDD4-like isoform X1 [K10591; EC 2.3.2.26]
huwe1 (132809052): E3 ubiquitin-protein ligase HUWE1 isoform X1 [K10592; EC 2.3.2.26]
ubr5 (132813759): E3 ubiquitin-protein ligase UBR5 isoform X1 [K10593; EC 2.3.2.26]
132806698: probable E3 ubiquitin-protein ligase HERC1 isoform X1 [K10594; EC 2.3.2.26]
herc1 (132834845): probable E3 ubiquitin-protein ligase HERC1 [K10594; EC 2.3.2.26]
herc2 (132816529): E3 ubiquitin-protein ligase HERC2 isoform X1 [K10595; EC 2.3.2.26]
ube4a (132829465): ubiquitin conjugation factor E4 A [K10596; EC 2.3.2.27]
ube4b (132833502): ubiquitin conjugation factor E4 B [K10597; EC 2.3.2.27]
ppil2 (132827410): RING-type E3 ubiquitin-protein ligase PPIL2 [K10598; EC 5.2.1.8]
prpf19 (132814271): pre-mRNA-processing factor 19 [K10599; EC 2.3.2.27]
ubox5 (132826304): RING finger protein 37 [K10600; EC 2.3.2.27]
syvn1 (132836151): E3 ubiquitin-protein ligase synoviolin [K10601; EC 2.3.2.27]
132832249: E3 ubiquitin-protein ligase NHLRC1-like [K10602; EC 2.3.2.27]
aire (132821360): autoimmune regulator [K10603]
132825532: E3 ubiquitin-protein ligase MGRN1-like isoform X1 [K10604; EC 2.3.2.27]
fancl (132819778): E3 ubiquitin-protein ligase FANCL [K10606; EC 2.3.2.27]
trim32 (132825812): E3 ubiquitin-protein ligase TRIM32 [K10607; EC 2.3.2.27]
trim37 (132830286): E3 ubiquitin-protein ligase TRIM37 isoform X1 [K10608; EC 2.3.2.27]
cul4b (132820418): cullin 4 [K10609]
132820931: cullin 4 [K10609]
ddb1 (132824396): DNA damage-binding protein 1 [K10610]
rnf7 (132821413): RING-box protein 2 [K10611]
132816452: cullin 5 [K10612]
132833441: probable E3 ubiquitin-protein ligase HERC3 [K10614; EC 2.3.2.26]
herc4 (132826195): probable E3 ubiquitin-protein ligase HERC4 [K10615; EC 2.3.2.26]
132833445: probable E3 ubiquitin-protein ligase HERC4 isoform X1 [K10615; EC 2.3.2.26]
sae1 (132836574): SUMO-activating enzyme subunit 1 isoform X1 [K10684; EC 6.2.1.45]
uba2 (132823854): SUMO-activating enzyme subunit 2 [K10685; EC 6.2.1.45]
uba3 (132822371): NEDD8-activating enzyme E1 catalytic subunit isoform X1 [K10686; EC 6.2.1.64]
ube2f (132817561): NEDD8-conjugating enzyme UBE2F isoform X1 [K10687; EC 2.3.2.34]
ube2wb (132811205): probable ubiquitin-conjugating enzyme E2 W-B [K10688; EC 2.3.2.23, 2.3.2.25]
uba6 (132829040): ubiquitin-like modifier-activating enzyme 6 [K10699; EC 6.2.1.45]
anapc13 (132829621): anaphase-promoting complex subunit 13 [K12456]
nedd4l (132833801): E3 ubiquitin-protein ligase NEDD4-like isoform X1 [K13305; EC 2.3.2.26]
birc2 (132816336): baculoviral IAP repeat-containing protein 2 [K16060]
132827716: baculoviral IAP repeat-containing protein 7-like [K16061]
pias2 (132829587): E3 SUMO-protein ligase PIAS2 [K16063; EC 2.3.2.-]
132805480: E3 SUMO-protein ligase PIAS3 [K16064; EC 2.3.2.-]
132829014: E3 SUMO-protein ligase PIAS4-like [K16065; EC 2.3.2.27]
132815659: ubiquitin-conjugating enzyme E2 E1 [K20217; EC 2.3.2.23]
132815996: ubiquitin-conjugating enzyme E2 E2-like [K20217; EC 2.3.2.23]
ube2e3 (132817137): ubiquitin-conjugating enzyme E2 E3 [K20217; EC 2.3.2.23]
cblb (132821102): E3 ubiquitin-protein ligase CBL-B [K22517; EC 2.3.2.27]
anapc15 (132816577): anaphase-promoting complex subunit 15 isoform X1 [K25228]
anapc16 (132835009): anaphase-promoting complex subunit 16 [K25229]
